Pathway: Atrazine degradation - Phyllobacterium meliloti
KEGG pathway pmel00791
Organism: Phyllobacterium meliloti (Prokaryotes > Bacteria > Alphaproteobacteria > Phyllobacterium)
Projected from a reference pathway through KEGG orthologs, so not all of it need apply to this organism.
Only part of this genome's gene assignments is listed here.
Class: Metabolism > Xenobiotics biodegradation and metabolism

Reactions
Urea => CO2. Urea + H2O <=> CO2 + 2 Ammonia (R00131, EC 3.5.1.5). Catalysed by urease subunit alpha: ureC (LLE53_011720); urease subunit beta: LLE53_011710.
Urea => HCO3-. Urea + 2 H2O <=> HCO3- + 2 Ammonia (R13420, EC 3.5.1.5). Catalysed by urease subunit alpha: ureC; urease subunit beta: LLE53_011710.
